L-lysine degradation via saccharopine pathway in Marinobacter gudaonensis

Class: Amino-acid degradation. Proteins placed by automatic annotation (unreviewed entries).

Sub-pathway: glutaryl-CoA from L-lysine
Step 6 of 6: dihydrolipoyllysine-residue succinyltransferase (EC 2.3.1.61). Genes: SAMN04488073_0191 (A0A1I6G8A6)
  N(6)-[(R)-dihydrolipoyl]-L-lysyl-[protein] + succinyl-CoA = N(6)-[(R)-S(8)-succinyldihydrolipoyl]-L-lysyl-[protein] + CoA [RHEA:15213]
